Pathway: Carbon fixation in photosynthetic organisms - Pleurocapsa sp. PCC 7327
KEGG pathway plp00710
Organism: Pleurocapsa sp. PCC 7327 (Prokaryotes > Bacteria > Cyanobacteriota > Pleurocapsa)
Derived from the reference map by orthology, which does not show that the pathway is active here.
Class: Metabolism > Energy metabolism

## Reductive pentose phosphate cycle (Calvin cycle) (module M00165, complete in this genome)
Step 1: CO2 + D-Ribulose 1,5-bisphosphate => 3-Phospho-D-glycerate. D-Ribulose 1,5-bisphosphate + CO2 + H2O <=> 2 3-Phospho-D-glycerate (R00024, EC 4.1.1.39). Catalysed by ribulose-bisphosphate carboxylase large chain: Ple7327_0312; ribulose-bisphosphate carboxylase small chain: Ple7327_0314.
Step 2: 3-Phospho-D-glycerate => 3-Phospho-D-glyceroyl phosphate. ATP + 3-Phospho-D-glycerate <=> ADP + 3-Phospho-D-glyceroyl phosphate (R01512, EC 2.7.2.3). Catalysed by phosphoglycerate kinase: Ple7327_3685.
Step 3: 3-Phospho-D-glyceroyl phosphate => D-Glyceraldehyde 3-phosphate. D-Glyceraldehyde 3-phosphate + Orthophosphate + NAD+ <=> 3-Phospho-D-glyceroyl phosphate + NADH + H+ (R01061, EC 1.2.1.12, 1.2.1.59). Catalysed by glyceraldehyde 3-phosphate dehydrogenase (phosphorylating): Ple7327_4269; glyceraldehyde-3-phosphate dehydrogenase (NAD(P)+) (phosphorylating): Ple7327_4413. Alternatively: D-Glyceraldehyde 3-phosphate + Orthophosphate + NADP+ <=> 3-Phospho-D-glyceroyl phosphate + NADPH + H+ (R01063, EC 1.2.1.59). Catalysed by glyceraldehyde-3-phosphate dehydrogenase (NAD(P)+) (phosphorylating): Ple7327_4413.
Step 4: D-Glyceraldehyde 3-phosphate <=> Glycerone phosphate (R01015, EC 5.3.1.1). Catalysed by triosephosphate isomerase (TIM): Ple7327_1291.
Step 5: D-Glyceraldehyde 3-phosphate + Glycerone phosphate => D-Fructose 1,6-bisphosphate. D-Fructose 1,6-bisphosphate <=> Glycerone phosphate + D-Glyceraldehyde 3-phosphate (R01068, EC 4.1.2.13). Catalysed by fructose-bisphosphate aldolase, class II: Ple7327_4635; fructose-bisphosphate aldolase, class I: Ple7327_1246.
Step 6: D-Fructose 1,6-bisphosphate => D-Fructose 6-phosphate. D-Fructose 1,6-bisphosphate + H2O <=> D-Fructose 6-phosphate + Orthophosphate (R00762, EC 3.1.3.11). Catalysed by fructose-1,6-bisphosphatase I: Ple7327_4168; fructose-1,6-bisphosphatase II / sedoheptulose-1,7-bisphosphatase: Ple7327_2387.
Step 7: D-Fructose 6-phosphate + D-Glyceraldehyde 3-phosphate <=> D-Erythrose 4-phosphate + D-Xylulose 5-phosphate (R01067, EC 2.2.1.1). Catalysed by transketolase: Ple7327_2974.
Step 8: D-Erythrose 4-phosphate + Glycerone phosphate => Sedoheptulose 1,7-bisphosphate. Sedoheptulose 1,7-bisphosphate <=> Glycerone phosphate + D-Erythrose 4-phosphate (R01829, EC 4.1.2.13). Catalysed by fructose-bisphosphate aldolase, class II: Ple7327_4635; fructose-bisphosphate aldolase, class I: Ple7327_1246.
Step 9: From the product of step 7: D-Erythrose 4-phosphate + D-Fructose 6-phosphate => Sedoheptulose 7-phosphate + D-Glyceraldehyde 3-phosphate. Sedoheptulose 7-phosphate + D-Glyceraldehyde 3-phosphate <=> D-Erythrose 4-phosphate + D-Fructose 6-phosphate (R08575, EC 2.2.1.2). Catalysed by transaldolase: Ple7327_3864, Ple7327_4169.
Step 10: From the product of step 8: Sedoheptulose 1,7-bisphosphate => Sedoheptulose 7-phosphate. Sedoheptulose 1,7-bisphosphate + H2O <=> Sedoheptulose 7-phosphate + Orthophosphate (R01845, EC 3.1.3.11, 3.1.3.37). Catalysed by fructose-1,6-bisphosphatase II / sedoheptulose-1,7-bisphosphatase: Ple7327_2387.
Step 11: Sedoheptulose 7-phosphate + D-Glyceraldehyde 3-phosphate <=> D-Ribose 5-phosphate + D-Xylulose 5-phosphate (R01641, EC 2.2.1.1). Catalysed by transketolase: Ple7327_2974.
Step 12: D-Ribose 5-phosphate <=> D-Ribulose 5-phosphate (R01056, EC 5.3.1.6). Catalysed by ribose 5-phosphate isomerase A: Ple7327_2459.
Step 13: From the product of step 11: D-Xylulose 5-phosphate => D-Ribulose 5-phosphate. D-Ribulose 5-phosphate <=> D-Xylulose 5-phosphate (R01529, EC 5.1.3.1). Catalysed by ribulose-phosphate 3-epimerase: Ple7327_3084.
Step 14: D-Ribulose 5-phosphate => D-Ribulose 1,5-bisphosphate. ATP + D-Ribulose 5-phosphate <=> ADP + D-Ribulose 1,5-bisphosphate (R01523, EC 2.7.1.19). Catalysed by phosphoribulokinase: Ple7327_4120.

## CAM (Crassulacean acid metabolism), dark (module M00168, complete in this genome)
Step 1: Phosphoenolpyruvate + CO2 => Oxaloacetate. Orthophosphate + Oxaloacetate <=> H2O + Phosphoenolpyruvate + CO2 (R00345, EC 4.1.1.31). Catalysed by phosphoenolpyruvate carboxylase: Ple7327_1687.
Step 2: Oxaloacetate => (S)-Malate. (S)-Malate + NAD+ <=> Oxaloacetate + NADH + H+ (R00342, EC 1.1.1.37). Catalysed by malate dehydrogenase: Ple7327_1935.

## Further reactions
* Oxaloacetate => Phosphoenolpyruvate. ATP + Oxaloacetate <=> ADP + Phosphoenolpyruvate + CO2 (R00341, EC 4.1.1.49). Catalysed by phosphoenolpyruvate carboxykinase (ATP): Ple7327_4601.

## Modules complete in this genome
* CAM (Crassulacean acid metabolism), dark (M00168)
* Reductive pentose phosphate cycle (Calvin cycle) (M00165)
